Organism: Piliocolobus tephrosceles. Proteins placed by automatic annotation (unreviewed entries).

Sub-pathway: L-asparagine from L-aspartate (L-Gln route)
Step 1 of 1: asparagine synthase (glutamine-hydrolyzing) (EC 6.3.5.4). Genes: ASNS (A0A8C9LWX7)
  L-aspartate + L-glutamine + ATP + H2O = L-asparagine + L-glutamate + AMP + diphosphate + H(+) [RHEA:12228]

Pathway: L-asparagine biosynthesis (amino-acid biosynthesis) in Piliocolobus tephrosceles.
